AMP biosynthesis via salvage pathway in Streptomyces bungoensis

Class: Purine metabolism. Proteins placed by automatic annotation (unreviewed entries).

Sub-pathway: AMP from ADP
Step 1 of 1: adenylate kinase (EC 2.7.4.3). Genes: adk (AQJ66_13945, A0A117RDT4)
  AMP + ATP = 2 ADP [RHEA:12973]

Sub-pathway: AMP from adenine
Step 1 of 1: adenine phosphoribosyltransferase (EC 2.4.2.7). Genes: apt (AQJ66_14655, A0A101T2X9)
  AMP + diphosphate = 5-phospho-alpha-D-ribose 1-diphosphate + adenine [RHEA:16609]
